One subsystem of EMBL GEMs Rhizobium tropici CIAT 899, a genome-scale metabolic model of Rhizobium tropici CIAT 899: 7 reactions and 1 gene.
The model file names no subsystems; reactions are grouped by the subsystem or pathway that their identifiers have in BiGG, VMH, KEGG or MetaCyc, so a group may be only a fragment of its pathway.

reaction | equation | compartment | EC | gene rule | PMID
FMN dependent monooxygenase  ethanesulfonate | O2 + Ethanesulfonate + Flavin mononucleotide reduced → Acetaldehyde + FMN + H+ + H2O + Sulfite | cytosol | - | WP_015340148.1 | -
FmnRD dependent monooxygenase  methanesulfonate | Methanesulfonate + O2 + Flavin mononucleotide reduced → Formaldehyde + FMN + H+ + H2O + Sulfite | cytosol | - | WP_015340148.1 | -
FMN dependent monooxygenase  butanesulfonate | O2 + Butanesulfonate + Flavin mononucleotide reduced → Butanal + FMN + H+ + H2O + Sulfite | cytosol | - | WP_015340148.1 | -
FMN dependent monooxygenase  hexanesulfonate | O2 + Flavin mononucleotide reduced + Hexanesulfonate → FMN + H+ + H2O + Sulfite + Hexanal | cytosol | - | WP_015340148.1 | -
FMN dependent monooxygenase  taurine | O2 + Taurine + Flavin mononucleotide reduced → FMN + H+ + H2O + Sulfite + Aminoacetaldehyde | cytosol | - | WP_015340148.1 | -
FMN dependent monooxygenase  sulfoacetate | O2 + Flavin mononucleotide reduced + Sulfoacetate → FMN + Glyoxylate + H+ + H2O + Sulfite | cytosol | - | WP_015340148.1 | -
FMN dependent monooxygenase  isethionate | O2 + Flavin mononucleotide reduced + Isethionate → FMN + Glycolaldehyde + H+ + H2O + Sulfite | cytosol | - | WP_015340148.1 | -

Subsystem: Phosphate and sulfur